MapMan bin: Vesicle trafficking > post-Golgi trafficking
Species: Avicennia marina
Database: MapMan bin assignment (PLAZA 5.0)
Identifier: 22.3
Parent bin: Vesicle trafficking
Child terms with annotated genes: Vesicle trafficking > post-Golgi trafficking > clathrin coated vesicle (CCV) machinery (68); Vesicle trafficking > post-Golgi trafficking > coat protein recruiting (40); Vesicle trafficking > post-Golgi trafficking > vacuolar protein sorting (14); Vesicle trafficking > post-Golgi trafficking > vesicle tethering (143); Vesicle trafficking > post-Golgi trafficking > target membrane fusion (73)

Vesicle trafficking > post-Golgi trafficking > clathrin coated vesicle (CCV) machinery (68):
MSTRG.11858, MSTRG.12350, MSTRG.12730, MSTRG.13187, MSTRG.13378, MSTRG.13606, MSTRG.13759, MSTRG.14010, MSTRG.14092, MSTRG.1416, MSTRG.14207, MSTRG.14682, MSTRG.14786, MSTRG.15602, MSTRG.1580, MSTRG.16264, MSTRG.1653, MSTRG.16560, MSTRG.1726, MSTRG.17944, MSTRG.1854, MSTRG.19541, MSTRG.1981, MSTRG.199, MSTRG.20369,
MSTRG.2103, MSTRG.2150, MSTRG.22066, MSTRG.22173, MSTRG.22306, MSTRG.22339, MSTRG.22400, MSTRG.23509, MSTRG.23766, MSTRG.24532, MSTRG.24921, MSTRG.25152, MSTRG.25187, MSTRG.25491, MSTRG.25749, MSTRG.26008, MSTRG.26412, MSTRG.26513, MSTRG.26543, MSTRG.27323, MSTRG.27698, MSTRG.27897, MSTRG.284, MSTRG.3095, MSTRG.3637,
MSTRG.3836, MSTRG.3975, MSTRG.4519, MSTRG.5253, MSTRG.5583, MSTRG.574, MSTRG.6030, MSTRG.606, MSTRG.6212, MSTRG.6902, MSTRG.7510, MSTRG.7918, MSTRG.8077, MSTRG.8344, MSTRG.8941, MSTRG.8949, MSTRG.9432, MSTRG.988

Vesicle trafficking > post-Golgi trafficking > coat protein recruiting (40):
- MSTRG.10731
- MSTRG.11227
- MSTRG.11554
- MSTRG.12
- MSTRG.12160
- MSTRG.13365
- MSTRG.14379
- MSTRG.15209
- MSTRG.15632
- MSTRG.16290
- MSTRG.16416
- MSTRG.17200
- MSTRG.19098
- MSTRG.19614
- MSTRG.19693
- MSTRG.19757
- MSTRG.20755
- MSTRG.21884
- MSTRG.2401
- MSTRG.24715
- MSTRG.26196
- MSTRG.26235
- MSTRG.26762
- MSTRG.27425
- MSTRG.27607
- MSTRG.3029
- MSTRG.4076
- MSTRG.459
- MSTRG.5155
- MSTRG.5156
- MSTRG.5679
- MSTRG.587
- MSTRG.6272
- MSTRG.7539
- MSTRG.7779
- MSTRG.7905
- MSTRG.8049
- MSTRG.8102
- MSTRG.8180
- MSTRG.9943

Vesicle trafficking > post-Golgi trafficking > vacuolar protein sorting (14):
- MSTRG.1527
- MSTRG.25307
- MSTRG.7608
- MSTRG.5317
- MSTRG.25445
- MSTRG.14308
- MSTRG.2515
- MSTRG.27761
- MSTRG.22457
- MSTRG.18939
- MSTRG.23291
- MSTRG.19580
- MSTRG.20217
- MSTRG.5495

Vesicle trafficking > post-Golgi trafficking > vesicle tethering (143):
MSTRG.10273, MSTRG.10444, MSTRG.10992, MSTRG.11149, MSTRG.11470, MSTRG.11471, MSTRG.11963, MSTRG.12142, MSTRG.12176, MSTRG.12638, MSTRG.12652, MSTRG.12757, MSTRG.12924, MSTRG.13186, MSTRG.13211, MSTRG.13715, MSTRG.14137, MSTRG.144, MSTRG.14422, MSTRG.14605, MSTRG.14720, MSTRG.14810, MSTRG.14925, MSTRG.14934, MSTRG.14939,
MSTRG.14944, MSTRG.15081, MSTRG.15118, MSTRG.15263, MSTRG.15594, MSTRG.15712, MSTRG.15720, MSTRG.16033, MSTRG.16071, MSTRG.16131, MSTRG.16327, MSTRG.16420, MSTRG.16481, MSTRG.16800, MSTRG.17054, MSTRG.1735, MSTRG.17367, MSTRG.17382, MSTRG.17749, MSTRG.17975, MSTRG.18334, MSTRG.18561, MSTRG.18661, MSTRG.187, MSTRG.18711,
MSTRG.18813, MSTRG.18885, MSTRG.19061, MSTRG.19106, MSTRG.19188, MSTRG.19302, MSTRG.19376, MSTRG.19983, MSTRG.20090, MSTRG.20328, MSTRG.20580, MSTRG.20868, MSTRG.21079, MSTRG.21385, MSTRG.21497, MSTRG.21685, MSTRG.22060, MSTRG.22069, MSTRG.22115, MSTRG.22430, MSTRG.22456, MSTRG.22475, MSTRG.22594, MSTRG.22661, MSTRG.23341,
MSTRG.23344, MSTRG.23358, MSTRG.23524, MSTRG.24049, MSTRG.24181, MSTRG.24488, MSTRG.24540, MSTRG.24542, MSTRG.24569, MSTRG.24606, MSTRG.25630, MSTRG.2577, MSTRG.26013, MSTRG.26380, MSTRG.26541, MSTRG.26677, MSTRG.26754, MSTRG.26998, MSTRG.27224, MSTRG.27298, MSTRG.27359, MSTRG.27452, MSTRG.27454, MSTRG.27482, MSTRG.27871,
MSTRG.28133, MSTRG.3130, MSTRG.3282, MSTRG.3667, MSTRG.3779, MSTRG.385, MSTRG.4093, MSTRG.4229, MSTRG.4571, MSTRG.4572, MSTRG.4963, MSTRG.5202, MSTRG.5394, MSTRG.554, MSTRG.5634, MSTRG.5689, MSTRG.5775, MSTRG.5891, MSTRG.6072, MSTRG.6662, MSTRG.671, MSTRG.6735, MSTRG.6739, MSTRG.6779, MSTRG.6811,
MSTRG.6822, MSTRG.6896, MSTRG.7043, MSTRG.7154, MSTRG.7428, MSTRG.7580, MSTRG.7826, MSTRG.8157, MSTRG.8402, MSTRG.8537, MSTRG.8623, MSTRG.8852, MSTRG.9136, MSTRG.9187, MSTRG.9190, MSTRG.9495, MSTRG.9746, MSTRG.9929

Vesicle trafficking > post-Golgi trafficking > target membrane fusion (73):
- MSTRG.10090
- MSTRG.10182
- MSTRG.10425
- MSTRG.10431
- MSTRG.10628
- MSTRG.10929
- MSTRG.11484
- MSTRG.11593
- MSTRG.11743
- MSTRG.12497
- MSTRG.12912
- MSTRG.13002
- MSTRG.13747
- MSTRG.13767
- MSTRG.14003
- MSTRG.14184
- MSTRG.15254
- MSTRG.15926
- MSTRG.1611
- MSTRG.17169
- MSTRG.17547
- MSTRG.18382
- MSTRG.184
- MSTRG.19003
- MSTRG.19150
- MSTRG.19301
- MSTRG.19345
- MSTRG.1956
- MSTRG.1996
- MSTRG.21032
- MSTRG.21136
- MSTRG.21428
- MSTRG.21743
- MSTRG.21798
- MSTRG.21998
- MSTRG.22533
- MSTRG.22970
- MSTRG.23002
- MSTRG.24197
- MSTRG.24581
- MSTRG.24630
- MSTRG.24793
- MSTRG.24842
- MSTRG.25877
- MSTRG.26015
- MSTRG.26298
- MSTRG.26557
- MSTRG.26566
- MSTRG.26713
- MSTRG.27290
- MSTRG.2742
- MSTRG.27565
- MSTRG.27694
- MSTRG.27954
- MSTRG.28184
- MSTRG.3337
- MSTRG.4102
- MSTRG.4466
- MSTRG.4903
- MSTRG.5132
- MSTRG.540
- MSTRG.6965
- MSTRG.7299
- MSTRG.740
- MSTRG.8305
- MSTRG.8319
- MSTRG.8337
- MSTRG.8361
- MSTRG.8649
- MSTRG.8741
- MSTRG.9055
- MSTRG.9688
- MSTRG.9850
